Fbxo47
Organism: Mus musculus (translated from human by orthology)
Identifier: A2A6H3
Protein name: F-box only protein 47

Regulation collected from pathway and interaction resources:
Ar (Androgen receptor) regulates transcription of Fbxo47 [HTRIdb; PMID 20610535]